Amino acid metabolism > degradation > branched-chain amino acid > valine > methylmalonate-semialdehyde dehydrogenase
Setaria viridis, MapMan bin assignment (PLAZA 5.0)

Identifier: 4.2.7.6.2
Parent bin: Amino acid metabolism > degradation > branched-chain amino acid > valine

Genes assigned to this bin (1):
- LOC117844724 (methylmalonate-semialdehyde dehydrogenase [acylating], mitochondrial)
